A KEGG organism pathway
Organism: Apis florea (little honeybee) (Eukaryotes > Animals > Insects > Hymenoptera)
Genes are placed on KEGG's reference pathway by orthology. The organism may not use every step.

Interactions and regulation (reference wiring, genes placed by orthology)
  Key: -> activation, -| inhibition, => induced expression, =| repressed expression, --- binding, -+- dissociation, ..> indirect effect, -/- lost interaction, ... state change.
  Pi3K92E/Pi3K21B -> Akt (indirect effect)
  Myd88 -> Fadd; the complex of pll + tub
  Fadd -> Dredd
  the complex of pll + tub -> 100867190 [TRAF6]
  100867190 [TRAF6] -> 100866671 [MAP3K7]
  100866671 [MAP3K7] -> IKKbeta; lic; LOC100865980/LOC100872794 (phosphorylation)
  LOC100865980/LOC100872794 phosphorylates bsk
  bsk phosphorylates Jra
  lic phosphorylates LOC100863369
  LOC100863369 -> Jra
  Myd88 -> 100867190 [TRAF6]
  100865508 [MAP3K7IP1] --- Tab2; 100866671 [MAP3K7]
  100867190 [TRAF6] -> 100866671 [MAP3K7]
  Dsor1 phosphorylates rl
  rl -> Jra
  Myd88 -> pll
  tub --- 100867190 [TRAF6]
  tub -> pll (phosphorylation)

Genes
  Pi3K92E (100865110): LOW QUALITY PROTEIN: phosphatidylinositol 4,5-bisphosphate 3-kinase catalytic subunit delta isoform [K00922; EC 2.7.1.153]
  Fadd (100864885): FAS-associated death domain protein [K02373]
  Pi3K21B (100869097): phosphatidylinositol 3-kinase regulatory subunit gamma [K02649]
  100867190: TNF receptor-associated factor 6-B [K03175; EC 2.3.2.27]
  Dsor1 (100867069): dual specificity mitogen-activated protein kinase kinase dSOR1 [K04368; EC 2.7.12.2]
  rl (100863792): mitogen-activated protein kinase 1 [K04371; EC 2.7.11.24]
  Dredd (100867647): caspase-8 [K04398; EC 3.4.22.61]
  100865508: TAK1-binding protein 1 [K04403]
  Tab2 (100871502): TAK1-binding protein 2 [K04404]
  100866671: LOW QUALITY PROTEIN: mitogen-activated protein kinase kinase kinase 7 [K04427; EC 2.7.11.25]
  LOC100865980 (100865980): dual specificity mitogen-activated protein kinase kinase 4 [K04430; EC 2.7.12.2]
  LOC100872794 (100872794): dual specificity mitogen-activated protein kinase kinase hemipterous [K04431; EC 2.7.12.2]
  lic (100865372): dual specificity mitogen-activated protein kinase kinase 3 [K04432; EC 2.7.12.2]
  bsk (100872795): stress-activated protein kinase JNK isoform X1 [K04440; EC 2.7.11.24]
  LOC100863369 (100863369): mitogen-activated protein kinase p38b isoform X2 [K04441; EC 2.7.11.24]
  Jra (100872357): transcription factor AP-1 [K04448]
  Akt (100864422): LOW QUALITY PROTEIN: RAC serine/threonine-protein kinase [K04456; EC 2.7.11.1]
  Myd88 (100864149): myeloid differentiation primary response protein MyD88 [K04729]
  pll (100863382): LOW QUALITY PROTEIN: serine/threonine-protein kinase pelle [K04730; EC 2.7.11.1]
  tub (100867748): LOW QUALITY PROTEIN: protein Tube [K04733; EC 2.7.11.1]
  100870196: toll-interacting protein [K05402]
  IKKepsilon (100865462): inhibitor of nuclear factor kappa-B kinase subunit epsilon [K05410; EC 2.7.11.10]
  IKKbeta (100872382): LOW QUALITY PROTEIN: inhibitor of nuclear factor kappa-B kinase subunit beta [K07209; EC 2.7.11.10]

The pathway described above: Toll-like receptor signaling pathway - Apis florea (little honeybee)
KEGG pathway aflr04620
Class: Organismal Systems > Immune system
